Organism: Allium sativum
Source: MapMan bin assignment (PLAZA 5.0)

Genes assigned to this bin (3):
- Asa0G02125
- Asa5G01062
- Asa5G01063

MapMan bin: Protein biosynthesis > ribosome biogenesis > small ribosomal subunit (SSU) > SSU processome > pre-40S ribosomal subunit nuclear assembly > UtpB module > assembly factor (PWP2/UTP1)
Identifier: 17.1.3.2.1.3.5
Parent bin: Protein biosynthesis > ribosome biogenesis > small ribosomal subunit (SSU) > SSU processome > pre-40S ribosomal subunit nuclear assembly > UtpB module
